Phospholipid metabolism in Caenibius tardaugens NBRC 16725

Class: Lipid metabolism. Proteins placed by automatic annotation (unreviewed entries).

Member: acyl phosphate:glycerol-3-phosphate acyltransferase (EC 2.3.1.275). Genes: plsY (NT2_02_05050, U2Y5M2)
  an acyl phosphate + sn-glycerol 3-phosphate = a 1-acyl-sn-glycero-3-phosphate + phosphate [RHEA:34075]
Member: phosphate acyltransferase (EC 2.3.1.274). Genes: plsX (NT2_02_01680, U2YIC8)
  a fatty acyl-[ACP] + phosphate = an acyl phosphate + holo-[ACP] [RHEA:42292]
